Organism: Gordonia amarae NBRC 15530. Proteins placed by automatic annotation (unreviewed entries).

Sub-pathway: AMP from IMP
Step 1 of 2: adenylosuccinate synthase (EC 6.3.4.4). Genes: purA (GOAMR_13_00030, G7GKM2), purA (GOAMR_59_00900, G7GT64)
  IMP + L-aspartate + GTP = N(6)-(1,2-dicarboxyethyl)-AMP + GDP + phosphate + 2 H(+) [RHEA:15753]
Step 2 of 2: adenylosuccinate lyase (EC 4.3.2.2). Genes: purB (GOAMR_63_01340, G7GUL2)
  N(6)-(1,2-dicarboxyethyl)-AMP = fumarate + AMP [RHEA:16853]
  (2S)-2-[5-amino-1-(5-phospho-beta-D-ribosyl)imidazole-4-carboxamido]succinate = 5-amino-1-(5-phospho-beta-D-ribosyl)imidazole-4-carboxamide + fumarate [RHEA:23920]

Pathway: AMP biosynthesis via de novo pathway (purine metabolism) in Gordonia amarae NBRC 15530.
